Porphyrin metabolism - Rhodobacterales bacterium HKCCA1288
KEGG pathway rbx00860
Organism: Rhodobacterales bacterium HKCCA1288 (Prokaryotes > Bacteria > Alphaproteobacteria > unclassified Rhodobacterales)
Genes are placed on KEGG's reference pathway by orthology. The organism may not use every step.
Class: Metabolism > Metabolism of cofactors and vitamins

Porphyrins are a group of chemical compounds with the backbone ring structure consisting of four linked pyrrole units. Metal complexes of porphyrins, as well as those of corrinoids with the one-carbon shorter ring structure, play important biological roles. They include iron-containing heme, magnesium-containing chlorophyll, nickel-containing coenzyme F430 and cobalt-containing cobamide (such as vitamin B12 coenzyme) as shown in this map.

## Heme biosynthesis, plants and bacteria, glutamate => heme (module M00121, partly present)
Step 1: L-Glutamate => L-Glutamyl-tRNA(Glu). tRNA(Glu) + L-Glutamate + ATP <=> L-Glutamyl-tRNA(Glu) + Diphosphate + AMP (R05578, EC 6.1.1.17). Catalysed by glutamyl-tRNA synthetase: I3V23_03560, I3V23_06765.
Step 2: L-Glutamyl-tRNA(Glu) => (S)-4-Amino-5-oxopentanoate. Reaction R04109. No gene is listed for this step.
Step 3: (S)-4-Amino-5-oxopentanoate => 5-Aminolevulinate. Reaction R02272. No gene is listed for this step.
Step 4: 5-Aminolevulinate => Porphobilinogen. 2 5-Aminolevulinate <=> Porphobilinogen + 2 H2O (R00036, EC 4.2.1.24). Catalysed by porphobilinogen synthase: hemB (I3V23_02750).
Step 5: Porphobilinogen => Hydroxymethylbilane. 4 Porphobilinogen + H2O <=> Hydroxymethylbilane + 4 Ammonia (R00084, EC 2.5.1.61). Catalysed by hydroxymethylbilane synthase: hemC (I3V23_07095).
Step 6: Hydroxymethylbilane => Uroporphyrinogen III. Hydroxymethylbilane <=> Uroporphyrinogen III + H2O (R03165, EC 4.2.1.75). Catalysed by uroporphyrinogen-III synthase: I3V23_09870.
Step 7: Uroporphyrinogen III => Coproporphyrinogen III. Uroporphyrinogen III <=> Coproporphyrinogen III + 4 CO2 (R03197, EC 4.1.1.37). Catalysed by uroporphyrinogen decarboxylase: I3V23_07100.
Step 8: Coproporphyrinogen III => Protoporphyrinogen IX. Coproporphyrinogen III + Oxygen <=> Protoporphyrinogen IX + 2 CO2 + 2 H2O (R03220, EC 1.3.3.3). Catalysed by coproporphyrinogen III oxidase: hemF (I3V23_07110). Alternatively: Coproporphyrinogen III + 2 S-Adenosyl-L-methionine <=> Protoporphyrinogen IX + 2 CO2 + 2 L-Methionine + 2 5'-Deoxyadenosine (R06895, EC 1.3.98.3). Catalysed by oxygen-independent coproporphyrinogen III oxidase: hemN (I3V23_07180).
Step 9: Protoporphyrinogen IX => Protoporphyrin. Protoporphyrinogen IX + 3 Acceptor <=> Protoporphyrin + 3 Reduced acceptor (R12605, EC 1.3.99.-). Catalysed by protoporphyrinogen IX oxidase: I3V23_10775.
Step 10: Protoporphyrin => Heme. Protoporphyrin + Fe2+ <=> Heme + 2 H+ (R00310, EC 4.98.1.1). Catalysed by protoporphyrin/coproporphyrin ferrochelatase: I3V23_08790.

## Cobalamin biosynthesis, cobyrinate a,c-diamide => cobalamin (module M00122, partly present)
Step 1: Cob(II)yrinate a,c diamide => Adenosyl cobyrinate a,c diamide. 2 ATP + 2 Cob(II)yrinate a,c diamide + [Reduced NADPH---hemoprotein reductase] <=> 2 Triphosphate + 2 Adenosyl cobyrinate a,c diamide + [Oxidized NADPH---hemoprotein reductase] (R12184, EC 2.5.1.17). Catalysed by cob(I)alamin adenosyltransferase: I3V23_10390; cob(I)alamin adenosyltransferase: cobO (I3V23_08845).
Step 2: Adenosyl cobyrinate a,c diamide => Adenosyl cobyrinate hexaamide. Adenosyl cobyrinate a,c diamide + 4 L-Glutamine + 4 ATP + 4 H2O <=> Adenosyl cobyrinate hexaamide + 4 L-Glutamate + 4 Orthophosphate + 4 ADP (R05225, EC 6.3.5.10). Catalysed by adenosylcobyric acid synthase: I3V23_08840.
Step 3: Adenosyl cobyrinate hexaamide => Adenosyl cobinamide. ATP + Adenosyl cobyrinate hexaamide + (R)-1-Aminopropan-2-ol <=> ADP + Orthophosphate + Adenosyl cobinamide (R07302, EC 6.3.1.10). Catalysed by cobalamin biosynthesis protein CobC: I3V23_08560; adenosylcobinamide-phosphate synthase: I3V23_08565.
Step 4: Adenosyl cobinamide => Adenosyl cobinamide phosphate. Adenosyl cobinamide + ATP <=> Adenosyl cobinamide phosphate + ADP (R05221, EC 2.7.1.156). Catalysed by adenosylcobinamide kinase / adenosylcobinamide-phosphate guanylyltransferase: cobU (I3V23_11305). Alternatively: Adenosyl cobinamide + GTP <=> Adenosyl cobinamide phosphate + GDP (R06558, EC 2.7.1.156). Catalysed by adenosylcobinamide kinase / adenosylcobinamide-phosphate guanylyltransferase: cobU.
- Alternative to steps 3-4: Adenosyl cobyrinate hexaamide => Adenosyl cobinamide phosphate. Adenosyl cobyrinate hexaamide + D-1-Aminopropan-2-ol O-phosphate + ATP <=> Adenosyl cobinamide phosphate + ADP + Orthophosphate (R06529, EC 6.3.1.10). Catalysed by cobalamin biosynthesis protein CobC: I3V23_08560; adenosylcobinamide-phosphate synthase: I3V23_08565.
Step 5: Adenosyl cobinamide phosphate => Adenosine-GDP-cobinamide. Adenosyl cobinamide phosphate + GTP <=> Adenosine-GDP-cobinamide + Diphosphate (R05222, EC 2.7.7.62). Catalysed by adenosylcobinamide kinase / adenosylcobinamide-phosphate guanylyltransferase: cobU.
Step 6: New starting compound: Dimethylbenzimidazole => N1-(5-Phospho-alpha-D-ribosyl)-5,6-dimethylbenzimidazole. Nicotinate D-ribonucleotide + Dimethylbenzimidazole <=> Nicotinate + N1-(5-Phospho-alpha-D-ribosyl)-5,6-dimethylbenzimidazole + H+ (R04148, EC 2.4.2.21). Catalysed by nicotinate-nucleotide--dimethylbenzimidazole phosphoribosyltransferase: cobT (I3V23_05700).
Step 7: N1-(5-Phospho-alpha-D-ribosyl)-5,6-dimethylbenzimidazole => alpha-Ribazole. Reaction R04594. No gene is listed for this step.
Step 8: Adenosine-GDP-cobinamide + alpha-Ribazole => Cobamide coenzyme. Cobamide coenzyme + GMP <=> Adenosine-GDP-cobinamide + alpha-Ribazole (R05223, EC 2.7.8.26). Catalysed by adenosylcobinamide-GDP ribazoletransferase: I3V23_05705.

## Siroheme biosynthesis, glutamyl-tRNA => siroheme (module M00846, partly present)
Step 1: L-Glutamyl-tRNA(Glu) => (S)-4-Amino-5-oxopentanoate. Reaction R04109. No gene is listed for this step.
Step 2: (S)-4-Amino-5-oxopentanoate => 5-Aminolevulinate. Reaction R02272. No gene is listed for this step.
Step 3: 5-Aminolevulinate => Porphobilinogen. Reaction R00036 (hemB), as in step 4 of module M00121.
Step 4: Porphobilinogen => Hydroxymethylbilane. Reaction R00084 (hemC), as in step 5 of module M00121.
Step 5: Hydroxymethylbilane => Uroporphyrinogen III. Reaction R03165 (I3V23_09870), as in step 6 of module M00121.
Step 6: Uroporphyrinogen III => Precorrin 2. 2 S-Adenosyl-L-methionine + Uroporphyrinogen III <=> 2 S-Adenosyl-L-homocysteine + Precorrin 2 (R03194, EC 2.1.1.107). Catalysed by uroporphyrin-III C-methyltransferase / precorrin-2 dehydrogenase / sirohydrochlorin ferrochelatase: cobA (I3V23_03720).
Step 7: Precorrin 2 => Sirohydrochlorin. Precorrin 2 + NAD+ <=> Sirohydrochlorin + NADH + H+ (R03947, EC 1.3.1.76). Catalysed by uroporphyrin-III C-methyltransferase / precorrin-2 dehydrogenase / sirohydrochlorin ferrochelatase: cobA.
Step 8: Sirohydrochlorin => Siroheme. Siroheme + 2 H+ <=> Fe2+ + Sirohydrochlorin (R02864, EC 4.99.1.4). Catalysed by uroporphyrin-III C-methyltransferase / precorrin-2 dehydrogenase / sirohydrochlorin ferrochelatase: cobA.

## Further reactions
- Hydrogenobyrinate a,c diamide => Cob(II)yrinate a,c diamide. Hydrogenobyrinate a,c diamide + Cobalt ion + ATP + H2O <=> Cob(II)yrinate a,c diamide + Orthophosphate + ADP + H+ (R05227, EC 6.6.1.2). Catalysed by cobaltochelatase CobS: cobS (I3V23_04800); cobaltochelatase CobT: cobT (I3V23_04805).
- Coproporphyrin III => Fe-coproporphyrin III. Fe-coproporphyrin III + 2 H+ <=> Coproporphyrin III + Fe2+ (R11329, EC 4.99.1.9). Catalysed by protoporphyrin/coproporphyrin ferrochelatase: I3V23_08790.
- Glycine => 5-Aminolevulinate. Succinyl-CoA + Glycine <=> 5-Aminolevulinate + CoA + CO2 (R00830, EC 2.3.1.37). Catalysed by 5-aminolevulinate synthase: hemA (I3V23_03385), hemA (I3V23_09535).
- Cob(II)yrinate a,c diamide => Cob(I)yrinate a,c diamide. 2 Cob(II)yrinate a,c diamide + Reduced FMN <=> 2 Cob(I)yrinate a,c diamide + FMN + 2 H+ (R05218, EC 1.16.8.-). Catalysed by cob(II)yrinic acid a,c-diamide reductase: I3V23_02920.
- Cob(I)yrinate a,c diamide => Adenosyl cobyrinate a,c diamide. Cob(I)yrinate a,c diamide + ATP <=> Adenosyl cobyrinate a,c diamide + Triphosphate (R05220, EC 2.5.1.17). Catalysed by cob(I)alamin adenosyltransferase: I3V23_10390; cob(I)alamin adenosyltransferase: cobO.
- Uroporphyrinogen I => Coproporphyrinogen I. Uroporphyrinogen I <=> Coproporphyrinogen I + 4 CO2 (R04972, EC 4.1.1.37). Catalysed by uroporphyrinogen decarboxylase: I3V23_07100.
- Protoporphyrin => Magnesium protoporphyrin. ATP + Protoporphyrin + Magnesium cation + H2O <=> ADP + Orthophosphate + Magnesium protoporphyrin + 2 H+ (R03877, EC 6.6.1.1). Catalysed by magnesium chelatase subunit H: I3V23_09485; magnesium chelatase subunit D: I3V23_09550; magnesium chelatase subunit I: bchI (I3V23_09555).
- Magnesium protoporphyrin => Magnesium protoporphyrin monomethyl ester. S-Adenosyl-L-methionine + Magnesium protoporphyrin <=> S-Adenosyl-L-homocysteine + Magnesium protoporphyrin monomethyl ester (R04237, EC 2.1.1.11). Catalysed by magnesium-protoporphyrin O-methyltransferase: I3V23_09495.
- Magnesium protoporphyrin monomethyl ester => 13(1)-Hydroxy-magnesium-protoporphyrin IX 13-monomethyl ester. Magnesium protoporphyrin monomethyl ester + NADPH + H+ + Oxygen <=> 13(1)-Hydroxy-magnesium-protoporphyrin IX 13-monomethyl ester + NADP+ + H2O (R06265, EC 1.14.13.81). Catalysed by magnesium-protoporphyrin IX monomethyl ester (oxidative) cyclase: acsF (I3V23_09525).
- 13(1)-Hydroxy-magnesium-protoporphyrin IX 13-monomethyl ester => 13(1)-Oxo-magnesium-protoporphyrin IX 13-monomethyl ester. 13(1)-Hydroxy-magnesium-protoporphyrin IX 13-monomethyl ester + NADPH + H+ + Oxygen <=> 13(1)-Oxo-magnesium-protoporphyrin IX 13-monomethyl ester + NADP+ + 2 H2O (R06266, EC 1.14.13.81). Catalysed by magnesium-protoporphyrin IX monomethyl ester (oxidative) cyclase: acsF.
- 13(1)-Oxo-magnesium-protoporphyrin IX 13-monomethyl ester => Divinylprotochlorophyllide. 13(1)-Oxo-magnesium-protoporphyrin IX 13-monomethyl ester + NADPH + H+ + Oxygen <=> Divinylprotochlorophyllide + NADP+ + 2 H2O (R06267, EC 1.14.13.81). Catalysed by magnesium-protoporphyrin IX monomethyl ester (oxidative) cyclase: acsF.
- Divinylprotochlorophyllide => Protochlorophyllide. Divinylprotochlorophyllide + 2 H+ <=> Protochlorophyllide (R06271). Catalysed by divinyl protochlorophyllide a 8-vinyl-reductase: bchJ (I3V23_02505).
- Chlorophyllide => Chlorophyll a. Chlorophyllide + Phytyl diphosphate <=> Chlorophyll a + Diphosphate (R06284, EC 2.5.1.62). Catalysed by chlorophyll/bacteriochlorophyll a synthase: chlG (I3V23_09455).
- Chlorophyllide => 3-Vinylbacteriochlorophyllide a. Chlorophyllide + 2 Reduced ferredoxin + ATP + H2O + 2 H+ <=> 3-Vinylbacteriochlorophyllide a + 2 Oxidized ferredoxin + ADP + Orthophosphate (R09053, EC 1.3.7.15). Catalysed by 3,8-divinyl chlorophyllide a/chlorophyllide a reductase subunit X: I3V23_09390; 3,8-divinyl chlorophyllide a/chlorophyllide a reductase subunit Y: bchY (I3V23_09395); 3,8-divinyl chlorophyllide a/chlorophyllide a reductase subunit Z: bchZ (I3V23_09400).
- 3-Vinylbacteriochlorophyllide a => 3-Hydroxyethylbacteriochlorophyllide a. 3-Vinylbacteriochlorophyllide a + H2O <=> 3-Hydroxyethylbacteriochlorophyllide a (R09054, EC 4.2.1.165). Catalysed by 3-vinyl bacteriochlorophyllide hydratase: bchF (I3V23_09470).
- 3-Hydroxyethylbacteriochlorophyllide a => Bacteriochlorophyllide a. 3-Hydroxyethylbacteriochlorophyllide a + NAD+ <=> Bacteriochlorophyllide a + NADH + H+ (R09055, EC 1.1.1.396). Catalysed by bacteriochlorophyllide a dehydrogenase: bchC (I3V23_09385).
- Bacteriochlorophyllide b => Geranylgeranyl bacteriochlorophyllide b. Bacteriochlorophyllide b + Geranylgeranyl diphosphate <=> Geranylgeranyl bacteriochlorophyllide b + Diphosphate (R11517, EC 2.5.1.133). Catalysed by chlorophyll/bacteriochlorophyll a synthase: chlG.
- Geranylgeranyl bacteriochlorophyllide b => Bacteriochlorophyll b. Geranylgeranyl bacteriochlorophyllide b + 3 NADPH + 3 H+ <=> Bacteriochlorophyll b + 3 NADP+ (R11518, EC 1.3.1.111). Catalysed by geranylgeranyl diphosphate/geranylgeranyl-bacteriochlorophyllide a reductase: I3V23_09445.
- Bacteriochlorophyllide a => Geranylgeranyl bacteriochlorophyllide a. Geranylgeranyl diphosphate + Bacteriochlorophyllide a <=> Geranylgeranyl bacteriochlorophyllide a + Diphosphate (R11514, EC 2.5.1.133). Catalysed by chlorophyll/bacteriochlorophyll a synthase: chlG.
- Geranylgeranyl bacteriochlorophyllide a => Bacteriochlorophyll a. Bacteriochlorophyll a + 3 NADP+ <=> Geranylgeranyl bacteriochlorophyllide a + 3 NADPH + 3 H+ (R11226, EC 1.3.1.111). Catalysed by geranylgeranyl diphosphate/geranylgeranyl-bacteriochlorophyllide a reductase: I3V23_09445.
- Chlorophyllide => 3-Hydroxyethylchlorophyllide a. Chlorophyllide + H2O <=> 3-Hydroxyethylchlorophyllide a (R09059, EC 4.2.1.165). Catalysed by 3-vinyl bacteriochlorophyllide hydratase: bchF.
- 3-Hydroxyethylchlorophyllide a => 3-Hydroxyethylbacteriochlorophyllide a. 3-Hydroxyethylchlorophyllide a + 2 Reduced ferredoxin + ATP + H2O + 2 H+ <=> 3-Hydroxyethylbacteriochlorophyllide a + 2 Oxidized ferredoxin + ADP + Orthophosphate (R09060, EC 1.3.7.15). Catalysed by 3,8-divinyl chlorophyllide a/chlorophyllide a reductase subunit X: I3V23_09390; 3,8-divinyl chlorophyllide a/chlorophyllide a reductase subunit Y: bchY; 3,8-divinyl chlorophyllide a/chlorophyllide a reductase subunit Z: bchZ.
- Chlorophyllide b => Chlorophyll b. Chlorophyllide b + Phytyl diphosphate <=> Chlorophyll b + Diphosphate (R09067, EC 2.5.1.62). Catalysed by chlorophyll/bacteriochlorophyll a synthase: chlG.
- Protochlorophyllide => Chlorophyllide. Chlorophyllide + Oxidized ferredoxin + 2 ADP + 2 Orthophosphate <=> Protochlorophyllide + Reduced ferredoxin + 2 ATP + 2 H2O (R06282, EC 1.3.7.7). Catalysed by light-independent protochlorophyllide reductase subunit L: I3V23_09490; light-independent protochlorophyllide reductase subunit N: I3V23_09475; light-independent protochlorophyllide reductase subunit B: I3V23_09480.
- 13(1)-Oxo-magnesium-protoporphyrin IX 13-monomethyl ester => Divinylprotochlorophyllide. 13(1)-Oxo-magnesium-protoporphyrin IX 13-monomethyl ester + S-Adenosyl-L-methionine <=> Divinylprotochlorophyllide + 5'-Deoxyadenosine + L-Methionine (R06270, EC 1.21.98.3). Catalysed by anaerobic magnesium-protoporphyrin IX monomethyl ester cyclase: bchE (I3V23_02510).
- 13(1)-Hydroxy-magnesium-protoporphyrin IX 13-monomethyl ester => 13(1)-Oxo-magnesium-protoporphyrin IX 13-monomethyl ester. 13(1)-Hydroxy-magnesium-protoporphyrin IX 13-monomethyl ester + S-Adenosyl-L-methionine <=> 13(1)-Oxo-magnesium-protoporphyrin IX 13-monomethyl ester + 5'-Deoxyadenosine + L-Methionine (R06269, EC 1.21.98.3). Catalysed by anaerobic magnesium-protoporphyrin IX monomethyl ester cyclase: bchE.
- Magnesium protoporphyrin monomethyl ester => 13(1)-Hydroxy-magnesium-protoporphyrin IX 13-monomethyl ester. Magnesium protoporphyrin monomethyl ester + S-Adenosyl-L-methionine + H2O <=> 13(1)-Hydroxy-magnesium-protoporphyrin IX 13-monomethyl ester + 5'-Deoxyadenosine + L-Methionine (R06268, EC 1.21.98.3). Catalysed by anaerobic magnesium-protoporphyrin IX monomethyl ester cyclase: bchE.
- Heme => Heme O. Heme + H2O + trans,trans-Farnesyl diphosphate <=> Heme O + Diphosphate (R07411, EC 2.5.1.141). Catalysed by heme o synthase: I3V23_00475.
- Heme O => Heme A. Heme O + H2O + 2 Acceptor <=> Heme A + 2 Reduced acceptor (R07412, EC 1.17.99.9). Catalysed by heme a synthase: I3V23_03290.
- Heme => Biliverdin-IX-delta + Fe2+. Heme + 3 Reduced acceptor + 3 Oxygen <=> Biliverdin-IX-delta + CO + Fe2+ + 3 Acceptor + 3 H2O (R11816, EC 1.14.99.58). Catalysed by heme oxygenase (biliverdin-IX-beta and delta-forming): I3V23_06685.
- Heme => Biliverdin-IX-beta + Fe2+. Heme + 3 Reduced acceptor + 3 Oxygen <=> Biliverdin-IX-beta + CO + Fe2+ + 3 Acceptor + 3 H2O (R11817, EC 1.14.99.58). Catalysed by heme oxygenase (biliverdin-IX-beta and delta-forming): I3V23_06685.
- Cob(I)alamin => Cobamide coenzyme. ATP + Cob(I)alamin <=> Triphosphate + Cobamide coenzyme (R01492, EC 2.5.1.17). Catalysed by cob(I)alamin adenosyltransferase: I3V23_10390; cob(I)alamin adenosyltransferase: cobO.
- Cobinamide => Adenosyl cobinamide. ATP + Cobinamide <=> Triphosphate + Adenosyl cobinamide (R07268, EC 2.5.1.17). Catalysed by cob(I)alamin adenosyltransferase: I3V23_10390; cob(I)alamin adenosyltransferase: cobO.
